Target: TMX2
Organism: Homo sapiens
Evidence: text mining, prediction, high-throughput screens or automatic expansion of pathway diagrams; not curated as such by hand
Identifier: Q9Y320
Protein name: Thioredoxin-related transmembrane protein 2

Text-mined or predicted regulation:
- Transcription factors without a cited paper, each regulates transcription of TMX2: CEBPZ, SP2 [ReMap, DoRothEA confidence D]; E2F1, MYB [RegNetwork, TRED, DoRothEA confidence D]; NFYA [ENCODE-proximal]